Purine metabolism - Pseudoalteromonas tunicata
KEGG pathway ptu00230
Organism: Pseudoalteromonas tunicata (Prokaryotes > Bacteria > other Gammaproteobacteria > Pseudoalteromonas)
Genes are placed on KEGG's reference pathway by orthology. The organism may not use every step.
Class: Metabolism > Nucleotide metabolism

## De novo purine biosynthesis, PRPP + glutamine => IMP (module M00048, complete in this genome)
1) 5-Phospho-alpha-D-ribose 1-diphosphate + L-Glutamine => 5-Phosphoribosylamine. 5-Phosphoribosylamine + Diphosphate + L-Glutamate <=> L-Glutamine + 5-Phospho-alpha-D-ribose 1-diphosphate + H2O (R01072, EC 2.4.2.14). Catalysed by amidophosphoribosyltransferase: purF (PTUN_a1314).
2) 5-Phosphoribosylamine => 5'-Phosphoribosylglycinamide. ATP + 5-Phosphoribosylamine + Glycine <=> ADP + Orthophosphate + 5'-Phosphoribosylglycinamide (R04144, EC 6.3.4.13). Catalysed by phosphoribosylamine---glycine ligase: purD (PTUN_a3497).
3) 5'-Phosphoribosylglycinamide => 5'-Phosphoribosyl-N-formylglycinamide. 10-Formyltetrahydrofolate + 5'-Phosphoribosylglycinamide <=> Tetrahydrofolate + 5'-Phosphoribosyl-N-formylglycinamide (R04325, EC 2.1.2.2). Catalysed by phosphoribosylglycinamide formyltransferase 1: purN (PTUN_a2774). Alternatively: Formate + ATP + 5'-Phosphoribosylglycinamide <=> ADP + Orthophosphate + 5'-Phosphoribosyl-N-formylglycinamide (R06974, EC 6.3.1.21). Catalysed by phosphoribosylglycinamide formyltransferase 2: purT (PTUN_a0293).
4) 5'-Phosphoribosyl-N-formylglycinamide => 2-(Formamido)-N1-(5'-phosphoribosyl)acetamidine. ATP + 5'-Phosphoribosyl-N-formylglycinamide + L-Glutamine + H2O <=> ADP + Orthophosphate + 2-(Formamido)-N1-(5'-phosphoribosyl)acetamidine + L-Glutamate (R04463, EC 6.3.5.3). Catalysed by phosphoribosylformylglycinamidine synthase: purL (PTUN_a3691).
5) 2-(Formamido)-N1-(5'-phosphoribosyl)acetamidine => Aminoimidazole ribotide. ATP + 2-(Formamido)-N1-(5'-phosphoribosyl)acetamidine <=> ADP + Orthophosphate + Aminoimidazole ribotide (R04208, EC 6.3.3.1). Catalysed by phosphoribosylformylglycinamidine cyclo-ligase: purM (PTUN_a2773).
6) Aminoimidazole ribotide => 5-Carboxyamino-1-(5-phospho-D-ribosyl)imidazole. ATP + Aminoimidazole ribotide + HCO3- <=> ADP + Orthophosphate + 5-Carboxyamino-1-(5-phospho-D-ribosyl)imidazole (R07404, EC 6.3.4.18). Catalysed by 5-(carboxyamino)imidazole ribonucleotide synthase: purK (PTUN_a2071).
7) 5-Carboxyamino-1-(5-phospho-D-ribosyl)imidazole <=> 1-(5-Phospho-D-ribosyl)-5-amino-4-imidazolecarboxylate (R07405, EC 5.4.99.18). Catalysed by 5-(carboxyamino)imidazole ribonucleotide mutase: purE (PTUN_a2070).
8) 1-(5-Phospho-D-ribosyl)-5-amino-4-imidazolecarboxylate <=> 1-(5'-Phosphoribosyl)-5-amino-4-(N-succinocarboxamide)-imidazole. ATP + 1-(5-Phospho-D-ribosyl)-5-amino-4-imidazolecarboxylate + L-Aspartate <=> ADP + Orthophosphate + 1-(5'-Phosphoribosyl)-5-amino-4-(N-succinocarboxamide)-imidazole (R04591, EC 6.3.2.6). Catalysed by phosphoribosylaminoimidazole-succinocarboxamide synthase: purC (PTUN_a2633).
9) 1-(5'-Phosphoribosyl)-5-amino-4-(N-succinocarboxamide)-imidazole <=> 1-(5'-Phosphoribosyl)-5-amino-4-imidazolecarboxamide. 1-(5'-Phosphoribosyl)-5-amino-4-(N-succinocarboxamide)-imidazole <=> Fumarate + 1-(5'-Phosphoribosyl)-5-amino-4-imidazolecarboxamide (R04559, EC 4.3.2.2). Catalysed by adenylosuccinate lyase: purB (PTUN_a1922).
10) 1-(5'-Phosphoribosyl)-5-amino-4-imidazolecarboxamide => 1-(5'-Phosphoribosyl)-5-formamido-4-imidazolecarboxamide. 10-Formyltetrahydrofolate + 1-(5'-Phosphoribosyl)-5-amino-4-imidazolecarboxamide <=> Tetrahydrofolate + 1-(5'-Phosphoribosyl)-5-formamido-4-imidazolecarboxamide (R04560, EC 2.1.2.3). Catalysed by phosphoribosylaminoimidazolecarboxamide formyltransferase / IMP cyclohydrolase: purH (PTUN_a3493).
11) 1-(5'-Phosphoribosyl)-5-formamido-4-imidazolecarboxamide <=> IMP. IMP + H2O <=> 1-(5'-Phosphoribosyl)-5-formamido-4-imidazolecarboxamide (R01127, EC 3.5.4.10). Catalysed by phosphoribosylaminoimidazolecarboxamide formyltransferase / IMP cyclohydrolase: purH.

## Guanine ribonucleotide biosynthesis, IMP => GDP,GTP (module M00050, complete in this genome)
1) IMP => Xanthosine 5'-phosphate. IMP + NAD+ + H2O <=> Xanthosine 5'-phosphate + NADH + H+ (R01130, EC 1.1.1.205). Catalysed by IMP dehydrogenase: guaB (PTUN_a3364).
2) Xanthosine 5'-phosphate => GMP. ATP + Xanthosine 5'-phosphate + Ammonia <=> AMP + Diphosphate + GMP (R01230, EC 6.3.5.2). Catalysed by GMP synthase (glutamine-hydrolysing): guaA (PTUN_a3363). Alternatively: ATP + Xanthosine 5'-phosphate + L-Glutamine + H2O <=> AMP + Diphosphate + GMP + L-Glutamate (R01231, EC 6.3.5.2). Catalysed by GMP synthase (glutamine-hydrolysing): guaA.
3) GMP <=> GDP. ATP + GMP <=> ADP + GDP (R00332, EC 2.7.4.8). Catalysed by guanylate kinase: gmk (PTUN_a3854).
4) GDP <=> GTP. ATP + GDP <=> ADP + GTP (R00330, EC 2.7.4.6). Catalysed by nucleoside-diphosphate kinase: ndk (PTUN_a3577).

## Adenine ribonucleotide biosynthesis, IMP => ADP,ATP (module M00049, complete in this genome)
1) IMP => N6-(1,2-Dicarboxyethyl)-AMP. GTP + IMP + L-Aspartate <=> GDP + Orthophosphate + N6-(1,2-Dicarboxyethyl)-AMP (R01135, EC 6.3.4.4). Catalysed by adenylosuccinate synthase: purA (PTUN_a0698).
2) N6-(1,2-Dicarboxyethyl)-AMP => AMP. N6-(1,2-Dicarboxyethyl)-AMP <=> Fumarate + AMP (R01083, EC 4.3.2.2). Catalysed by adenylosuccinate lyase: purB.
3) AMP <=> ADP. ATP + AMP <=> 2 ADP (R00127, EC 2.7.4.3). Catalysed by adenylate kinase: adk (PTUN_a2864).
4) ADP <=> ATP. ATP + NDP <=> ADP + Nucleoside triphosphate (R00331, EC 2.7.4.6). Catalysed by nucleoside-diphosphate kinase: ndk.

## Deoxyribonucleotide biosynthesis, ADP/GDP/CDP/UDP => dATP/dGTP/dCTP/dUTP (module M00053, complete in this genome)
1) ADP => dADP. dADP + Thioredoxin disulfide + H2O <=> Thioredoxin + ADP (R02017, EC 1.17.4.1). Catalysed by ribonucleoside-diphosphate reductase alpha chain: nrdA (PTUN_a2131); ribonucleoside-diphosphate reductase beta chain: nrdB (PTUN_a2133).
2) dADP <=> dATP. ATP + dADP <=> ADP + dATP (R01137, EC 2.7.4.6). Catalysed by nucleoside-diphosphate kinase: ndk.
3) New starting compound: GDP => dGDP. dGDP + Thioredoxin disulfide + H2O <=> GDP + Thioredoxin (R02019, EC 1.17.4.1). Catalysed by ribonucleoside-diphosphate reductase alpha chain: nrdA; ribonucleoside-diphosphate reductase beta chain: nrdB.
4) dGDP <=> dGTP. ATP + dGDP <=> ADP + dGTP (R01857, EC 2.7.4.6). Catalysed by nucleoside-diphosphate kinase: ndk.
5) New starting compound: CDP => dCDP. dCDP + Thioredoxin disulfide + H2O <=> Thioredoxin + CDP (R02024, EC 1.17.4.1). Catalysed by ribonucleoside-diphosphate reductase alpha chain: nrdA; ribonucleoside-diphosphate reductase beta chain: nrdB.
6) dCDP => dCTP. ATP + dCDP <=> ADP + dCTP (R02326, EC 2.7.4.6). Catalysed by nucleoside-diphosphate kinase: ndk.
7) New starting compound: UDP => dUDP. dUDP + Thioredoxin disulfide + H2O <=> Thioredoxin + UDP (R02018, EC 1.17.4.1). Catalysed by ribonucleoside-diphosphate reductase alpha chain: nrdA; ribonucleoside-diphosphate reductase beta chain: nrdB.
8) dUDP => dUTP. ATP + dUDP <=> ADP + dUTP (R02331, EC 2.7.4.6). Catalysed by nucleoside-diphosphate kinase: ndk.

## Adenine ribonucleotide degradation, AMP => Urate (module M00958, partly present)
1) AMP => IMP. Reaction R00181. No gene is listed for this step.
2) IMP => Inosine. IMP + H2O <=> Inosine + Orthophosphate (R01126, EC 3.1.3.5, 3.1.3.-). Catalysed by 5'/3'-nucleotidase: surE (PTUN_a3377); 5'-nucleotidase / UDP-sugar diphosphatase: ushA (PTUN_b0580); GMP/IMP 5'-nucleotidase: PTUN_a4019.
3) From the substrate of step 1: AMP => Adenosine. AMP + H2O <=> Adenosine + Orthophosphate (R00183, EC 3.1.3.5). Catalysed by 5'/3'-nucleotidase: surE; 5'-nucleotidase / UDP-sugar diphosphatase: ushA.
4) Adenosine => Inosine. Adenosine + H2O <=> Inosine + Ammonia (R01560, EC 3.5.4.4). Catalysed by adenosine deaminase: add (PTUN_a0091); purine-nucleoside/S-methyl-5'-thioadenosine phosphorylase / adenosine deaminase: yfiH (PTUN_a2993).
5) Inosine <=> Hypoxanthine. Inosine + Orthophosphate <=> Hypoxanthine + alpha-D-Ribose 1-phosphate (R01863, EC 2.4.2.1). Catalysed by purine-nucleoside phosphorylase: deoD (PTUN_b0524); purine-nucleoside/S-methyl-5'-thioadenosine phosphorylase / adenosine deaminase: yfiH; purine/pyrimidine-nucleoside phosphorylase: PTUN_a2555.
6) Hypoxanthine => Xanthine. Reaction R01768 or R01769. No gene is listed for this step.
7) Xanthine => Urate. Reaction R02103 or R02107. No gene is listed for this step.

## Guanine ribonucleotide degradation, GMP => Urate (module M00959, partly present)
1) GMP => Guanosine. GMP + H2O <=> Guanosine + Orthophosphate (R01227, EC 3.1.3.5, 3.1.3.-). Catalysed by 5'/3'-nucleotidase: surE; 5'-nucleotidase / UDP-sugar diphosphatase: ushA; GMP/IMP 5'-nucleotidase: PTUN_a4019.
2) Guanosine <=> Guanine. Guanosine + Orthophosphate <=> Guanine + alpha-D-Ribose 1-phosphate (R02147, EC 2.4.2.1). Catalysed by purine-nucleoside phosphorylase: deoD; purine-nucleoside/S-methyl-5'-thioadenosine phosphorylase / adenosine deaminase: yfiH; purine/pyrimidine-nucleoside phosphorylase: PTUN_a2555.
3) Guanine => Xanthine. Reaction R01676. No gene is listed for this step.
4) Xanthine => Urate. Reaction R02103 or R02107. No gene is listed for this step.

## Further reactions
D-Ribose 5-phosphate => 5-Phospho-alpha-D-ribose 1-diphosphate. ATP + D-Ribose 5-phosphate <=> AMP + 5-Phospho-alpha-D-ribose 1-diphosphate (R01049, EC 2.7.6.1). Catalysed by ribose-phosphate pyrophosphokinase: prsA (PTUN_a1486).
1-(5'-Phosphoribosyl)-5-amino-4-imidazolecarboxamide <=> 5-Amino-4-imidazolecarboxyamide. 1-(5'-Phosphoribosyl)-5-amino-4-imidazolecarboxamide + Diphosphate <=> 5-Amino-4-imidazolecarboxyamide + 5-Phospho-alpha-D-ribose 1-diphosphate (R04378, EC 2.4.2.7). Catalysed by adenine phosphoribosyltransferase: apt (PTUN_a2870).
AMP => Adenine. AMP + H2O <=> Adenine + D-Ribose 5-phosphate (R00182, EC 3.2.2.4). Catalysed by pyrimidine/purine-5'-nucleotide nucleosidase: PTUN_b0819.
Adenine <=> Deoxyadenosine. Deoxyadenosine + Orthophosphate <=> Adenine + 2-Deoxy-D-ribose 1-phosphate (R02557, EC 2.4.2.1). Catalysed by purine-nucleoside phosphorylase: deoD.
dAMP <=> dADP. ATP + dAMP <=> ADP + dADP (R01547, EC 2.7.4.3). Catalysed by adenylate kinase: adk.
dAMP <=> Deoxyadenosine. dAMP + H2O <=> Deoxyadenosine + Orthophosphate (R02088, EC 3.1.3.5). Catalysed by 5'/3'-nucleotidase: surE; 5'-nucleotidase / UDP-sugar diphosphatase: ushA.
Deoxyadenosine => Deoxyinosine. Deoxyadenosine + H2O <=> Deoxyinosine + Ammonia (R02556, EC 3.5.4.4). Catalysed by adenosine deaminase: add.
Deoxyinosine <=> Hypoxanthine. Deoxyinosine + Orthophosphate <=> Hypoxanthine + 2-Deoxy-D-ribose 1-phosphate (R02748, EC 2.4.2.1). Catalysed by purine-nucleoside phosphorylase: deoD.
AMP <=> Adenine. AMP + Diphosphate <=> Adenine + 5-Phospho-alpha-D-ribose 1-diphosphate (R00190, EC 2.4.2.7). Catalysed by adenine phosphoribosyltransferase: apt.
Inosine <=> IMP. ATP + Inosine <=> ADP + IMP (R01131, EC 2.7.1.73). Catalysed by inosine kinase: gsk (PTUN_a3695).
Adenosine <=> Adenine. Adenosine + Orthophosphate <=> Adenine + alpha-D-Ribose 1-phosphate (R01561, EC 2.4.2.1). Catalysed by purine-nucleoside phosphorylase: deoD; purine-nucleoside/S-methyl-5'-thioadenosine phosphorylase / adenosine deaminase: yfiH; purine/pyrimidine-nucleoside phosphorylase: PTUN_a2555.
Xanthosine 5'-phosphate => Xanthosine. Xanthosine 5'-phosphate + H2O <=> Xanthosine + Orthophosphate (R02719, EC 3.1.3.5). Catalysed by 5'/3'-nucleotidase: surE; 5'-nucleotidase / UDP-sugar diphosphatase: ushA.
Xanthosine <=> Xanthine. Xanthosine + Orthophosphate <=> Xanthine + alpha-D-Ribose 1-phosphate (R02297, EC 2.4.2.1). Catalysed by purine-nucleoside phosphorylase: deoD; purine/pyrimidine-nucleoside phosphorylase: PTUN_a2555.
ADP => P1,P4-Bis(5'-adenosyl)tetraphosphate. ADP + ATP <=> Orthophosphate + P1,P4-Bis(5'-adenosyl)tetraphosphate (R00126, EC 2.7.7.53). Catalysed by sulfate adenylyltransferase (ADP) / ATP adenylyltransferase: PTUN_a3053.
P1,P4-Bis(5'-adenosyl)tetraphosphate => ADP. P1,P4-Bis(5'-adenosyl)tetraphosphate + H2O <=> 2 ADP (R00125, EC 3.6.1.41). Catalysed by bis(5'-nucleosyl)-tetraphosphatase (symmetrical): apaH (PTUN_a0956).
ATP => AMP. ATP + H2O <=> AMP + Diphosphate (R00087, EC 3.6.1.9). Catalysed by nucleoside triphosphate diphosphatase: mazG (PTUN_a3209).
ATP => 3',5'-Cyclic AMP. ATP <=> 3',5'-Cyclic AMP + Diphosphate (R00089, EC 4.6.1.1). Catalysed by adenylate cyclase: PTUN_b0614.
3',5'-Cyclic AMP => AMP. 3',5'-Cyclic AMP + H2O <=> AMP (R00191, EC 3.1.4.53). Catalysed by 3',5'-cyclic-AMP phosphodiesterase: icc (PTUN_a0909).
GMP <=> Guanosine. ATP + Guanosine <=> ADP + GMP (R01228, EC 2.7.1.73). Catalysed by inosine kinase: gsk.
dGTP => dGMP. dGTP + H2O <=> dGMP + Diphosphate (R01855, EC 3.6.1.-). Catalysed by XTP/dITP diphosphohydrolase: rdgB (PTUN_a1018).
dGMP <=> Deoxyguanosine. dGMP + H2O <=> Deoxyguanosine + Orthophosphate (R01968, EC 3.1.3.5). Catalysed by 5'/3'-nucleotidase: surE; 5'-nucleotidase / UDP-sugar diphosphatase: ushA.
dGMP <=> dGDP. ATP + dGMP <=> ADP + dGDP (R02090, EC 2.7.4.8). Catalysed by guanylate kinase: gmk.
N6-Succino-2-amino-2'-deoxyadenylate => dZMP. N6-Succino-2-amino-2'-deoxyadenylate <=> dZMP + Fumarate (R12851, EC 4.3.2.2). Catalysed by adenylosuccinate lyase: purB.
dZMP => dZDP. dZMP + ATP <=> dZDP + ADP (R12852, EC 2.7.4.8). Catalysed by guanylate kinase: gmk.
dZDP => dZTP. dZDP + ATP <=> dZTP + ADP (R12853, EC 2.7.4.6). Catalysed by nucleoside-diphosphate kinase: ndk.
Deoxyguanosine <=> Guanine. Deoxyguanosine + Orthophosphate <=> Guanine + 2-Deoxy-D-ribose 1-phosphate (R01969, EC 2.4.2.1). Catalysed by purine-nucleoside phosphorylase: deoD.
dGTP => Deoxyguanosine. dGTP + H2O <=> Deoxyguanosine + Triphosphate (R01856, EC 3.1.5.1). Catalysed by dGTPase: dgt (PTUN_a2575).
GTP => GMP. GTP + H2O <=> GMP + Diphosphate (R00426, EC 3.6.1.9). Catalysed by nucleoside triphosphate diphosphatase: mazG.
GTP => Guanosine 3'-diphosphate 5'-triphosphate. ATP + GTP <=> AMP + Guanosine 3'-diphosphate 5'-triphosphate (R00429, EC 2.7.6.5). Catalysed by GTP pyrophosphokinase: relA (PTUN_a3211); GTP diphosphokinase / guanosine-3',5'-bis(diphosphate) 3'-diphosphatase: spoT (PTUN_a3856).
Guanosine 3'-diphosphate 5'-triphosphate <=> Guanosine 3',5'-bis(diphosphate). Guanosine 3'-diphosphate 5'-triphosphate + H2O <=> Guanosine 3',5'-bis(diphosphate) + Orthophosphate (R03409, EC 3.6.1.11, 3.6.1.40). Catalysed by exopolyphosphatase / guanosine-5'-triphosphate,3'-diphosphate pyrophosphatase: ppx-gppA (PTUN_a0126).
Guanosine 3',5'-bis(diphosphate) <=> GDP. Guanosine 3',5'-bis(diphosphate) + H2O <=> GDP + Diphosphate (R00336, EC 3.1.7.2). Catalysed by GTP diphosphokinase / guanosine-3',5'-bis(diphosphate) 3'-diphosphatase: spoT.
GTP => 3',5'-Cyclic GMP. GTP <=> 3',5'-Cyclic GMP + Diphosphate (R00434, EC 4.6.1.1). Catalysed by adenylate cyclase: PTUN_b0614.
ITP => IDP. ITP + H2O <=> IDP + Orthophosphate (R00719, EC 3.6.1.73). Catalysed by inosine/xanthosine triphosphatase: PTUN_a1663.
IDP <=> ITP. ATP + IDP <=> ADP + ITP (R00722, EC 2.7.4.6). Catalysed by nucleoside-diphosphate kinase: ndk.
ITP => IMP. ITP + H2O <=> IMP + Diphosphate (R00720, EC 3.6.1.66). Catalysed by XTP/dITP diphosphohydrolase: rdgB; nucleoside triphosphate diphosphatase: mazG.
ADP-ribose => D-Ribose 5-phosphate. ADP-ribose + H2O <=> AMP + D-Ribose 5-phosphate (R01054, EC 3.6.1.13, 3.6.1.-). Catalysed by ADP-ribose diphosphatase: nudF (PTUN_a0907); ADP compounds hydrolase: nudE (PTUN_a4017).
alpha-D-Ribose 1-phosphate <=> D-Ribose 5-phosphate (R01057, EC 5.4.2.2, 5.4.2.7). Catalysed by phosphoglucomutase: pgm (PTUN_a2014); phosphopentomutase: deoB (PTUN_b0525).
XTP => Xanthosine 5'-phosphate. XTP + H2O <=> Xanthosine 5'-phosphate + Diphosphate (R02720, EC 3.6.1.66). Catalysed by XTP/dITP diphosphohydrolase: rdgB.
dIDP <=> dITP. ATP + dIDP <=> ADP + dITP (R03530, EC 2.7.4.6). Catalysed by nucleoside-diphosphate kinase: ndk.
dITP => 2'-Deoxyinosine 5'-phosphate. dITP + H2O <=> 2'-Deoxyinosine 5'-phosphate + Diphosphate (R03531, EC 3.6.1.66). Catalysed by XTP/dITP diphosphohydrolase: rdgB.
2',3'-Cyclic AMP => 3'-AMP. 2',3'-Cyclic AMP + H2O <=> 3'-AMP (R03537, EC 3.1.4.16). Catalysed by 2',3'-cyclic-nucleotide 2'-phosphodiesterase / 3'-nucleotidase: cpdB (PTUN_b0546).
3'-AMP => Adenosine. 3'-AMP + H2O <=> Adenosine + Orthophosphate (R01562, EC 3.1.3.6). Catalysed by 2',3'-cyclic-nucleotide 2'-phosphodiesterase / 3'-nucleotidase: cpdB; 5'/3'-nucleotidase: surE.
2',3'-Cyclic GMP => Guanosine 3'-phosphate. 2',3'-Cyclic GMP + H2O <=> Guanosine 3'-phosphate (R05135, EC 3.1.4.16). Catalysed by 2',3'-cyclic-nucleotide 2'-phosphodiesterase / 3'-nucleotidase: cpdB.
Guanosine 3'-phosphate => Guanosine. Guanosine 3'-phosphate + H2O <=> Guanosine + Orthophosphate (R02148, EC 3.1.3.6). Catalysed by 2',3'-cyclic-nucleotide 2'-phosphodiesterase / 3'-nucleotidase: cpdB; 5'/3'-nucleotidase: surE.
Sulfate => Adenylyl sulfate. ATP + Sulfate <=> Diphosphate + Adenylyl sulfate (R00529, EC 2.7.7.4). Catalysed by sulfate adenylyltransferase subunit 1: cysN (PTUN_a0168); sulfate adenylyltransferase subunit 2: cysD (PTUN_a0169).
Adenylyl sulfate => 3'-Phosphoadenylyl sulfate. ATP + Adenylyl sulfate <=> ADP + 3'-Phosphoadenylyl sulfate (R00509, EC 2.7.1.25). Catalysed by adenylylsulfate kinase: cysC (PTUN_a0166).
Adenylyl sulfate => P1,P4-Bis(5'-adenosyl)tetraphosphate. Adenylyl sulfate + ATP <=> Sulfate + P1,P4-Bis(5'-adenosyl)tetraphosphate (R01618, EC 2.7.7.53). Catalysed by sulfate adenylyltransferase (ADP) / ATP adenylyltransferase: PTUN_a3053.

## Modules complete in this genome
De novo purine biosynthesis, PRPP + glutamine => IMP (M00048)
Adenine ribonucleotide biosynthesis, IMP => ADP,ATP (M00049)
Guanine ribonucleotide biosynthesis, IMP => GDP,GTP (M00050)
Deoxyribonucleotide biosynthesis, ADP/GDP/CDP/UDP => dATP/dGTP/dCTP/dUTP (M00053)
PRPP biosynthesis, ribose-5P => PRPP (M00005)
